Regulon: evm.TU.supercontig_414.3 targets
Species: Carica papaya
Database: PlantRegMap
Method: promoter scan with the factor's binding motif, no further support

Genes with the motif in their promoter (608):
evm.TU.supercontig_0.110, evm.TU.supercontig_136.57, evm.TU.supercontig_2569.1, evm.TU.supercontig_64.121, evm.TU.supercontig_464.3, evm.TU.supercontig_96.10, evm.TU.supercontig_43.147, evm.TU.supercontig_44.122, evm.TU.supercontig_44.27, evm.TU.supercontig_37.58, evm.TU.supercontig_95.8, evm.TU.supercontig_21.180, evm.TU.supercontig_26.203, evm.TU.supercontig_167.14, evm.TU.supercontig_23.54, evm.TU.supercontig_25.21, evm.TU.supercontig_224.3, evm.TU.supercontig_50.21, evm.TU.contig_31003, evm.TU.supercontig_8.112, evm.TU.supercontig_55.11, evm.TU.supercontig_49.85, evm.TU.supercontig_62.7, evm.TU.supercontig_46.158, evm.TU.supercontig_19.253,
gevm.TU.contig_26396.1, evm.TU.supercontig_101.41, evm.TU.supercontig_22.73, evm.TU.supercontig_81.44, evm.TU.supercontig_3.444, evm.TU.supercontig_21.168, evm.TU.supercontig_59.10, evm.TU.supercontig_86.19, evm.TU.supercontig_150.35, evm.TU.contig_43574, evm.TU.supercontig_43.130, evm.TU.supercontig_123.18, evm.TU.supercontig_23.19, evm.TU.supercontig_157.56, evm.TU.supercontig_677.2, evm.TU.supercontig_48.170, evm.TU.supercontig_73.94, evm.TU.supercontig_87.113, evm.TU.supercontig_26.204, evm.TU.supercontig_8.11, evm.TU.supercontig_2701.1, evm.TU.supercontig_76.53, evm.TU.supercontig_3630.1, evm.TU.supercontig_1.376, evm.TU.supercontig_2.185,
evm.TU.supercontig_55.13, evm.TU.supercontig_14.213, evm.TU.supercontig_14.48, evm.TU.supercontig_34.23, evm.TU.supercontig_64.139, evm.TU.supercontig_18.50, evm.TU.supercontig_12.74, evm.TU.supercontig_106.5, evm.TU.supercontig_43.28, evm.TU.supercontig_73.57, evm.TU.supercontig_10.252, evm.TU.supercontig_62.103, evm.TU.supercontig_39.38, evm.TU.supercontig_19.55, evm.TU.supercontig_32.4, evm.TU.supercontig_12.249, evm.TU.supercontig_120.14, evm.TU.supercontig_6.8, evm.TU.supercontig_58.82, evm.TU.supercontig_3.255, evm.TU.supercontig_138.52, evm.TU.supercontig_42.78, evm.TU.supercontig_54.18, evm.TU.supercontig_37.63, evm.TU.supercontig_43.2,
evm.TU.contig_43781, evm.TU.supercontig_211.27, evm.TU.supercontig_169.3, evm.TU.supercontig_53.112, evm.TU.supercontig_37.212, evm.TU.supercontig_39.21, gevm.TU.contig_29144.2, gevm.TU.contig_30992.1, evm.TU.supercontig_108.9, evm.TU.supercontig_1470.1, evm.TU.supercontig_6.205, evm.TU.supercontig_33.151, evm.TU.supercontig_16.90, evm.TU.supercontig_114.61, evm.TU.supercontig_6.158, evm.TU.supercontig_53.166, gevm.TU.contig_38712.2, evm.TU.supercontig_5.353, evm.TU.supercontig_177.23, evm.TU.supercontig_5.28, evm.TU.supercontig_34.201, evm.TU.supercontig_1525.3, evm.TU.supercontig_30.44, evm.TU.supercontig_51.121, evm.TU.supercontig_106.28,
evm.TU.supercontig_48.85, evm.TU.supercontig_6.340, evm.TU.supercontig_297.1, evm.TU.supercontig_900.2, evm.TU.supercontig_178.20, evm.TU.supercontig_445.4, evm.TU.supercontig_48.122, evm.TU.supercontig_73.29, evm.TU.supercontig_1621.1, evm.TU.supercontig_186.1, evm.TU.supercontig_1079.1, evm.TU.supercontig_15.103, evm.TU.supercontig_49.72, evm.TU.supercontig_9.387, evm.TU.supercontig_102.13, evm.TU.supercontig_55.52, evm.TU.supercontig_34.17, evm.TU.supercontig_13.251, evm.TU.supercontig_74.72, evm.TU.supercontig_151.49, evm.TU.supercontig_42.75, evm.TU.supercontig_9.43, evm.TU.supercontig_2044.1, evm.TU.supercontig_119.47, evm.TU.supercontig_3868.2,
evm.TU.supercontig_9.290, evm.TU.supercontig_13.167, evm.TU.supercontig_69.10, evm.TU.supercontig_83.84, evm.TU.contig_33689, evm.TU.supercontig_108.42, evm.TU.supercontig_9.345, evm.TU.supercontig_20.185, evm.TU.supercontig_86.42, evm.TU.supercontig_74.69, evm.TU.supercontig_2.48, evm.TU.supercontig_2974.2, evm.TU.supercontig_25.104, evm.TU.contig_45863, gevm.TU.contig_28481.2, evm.TU.supercontig_87.112, evm.TU.supercontig_36.38, evm.TU.supercontig_29.36, evm.TU.contig_34278, evm.TU.supercontig_97.77, evm.TU.supercontig_29.156, evm.TU.supercontig_107.75, evm.TU.supercontig_17.88, evm.TU.contig_45081, evm.TU.supercontig_5.284,
evm.TU.supercontig_82.60, evm.TU.supercontig_26.245, evm.TU.supercontig_127.53, evm.TU.contig_36366, evm.TU.supercontig_146.48, evm.TU.supercontig_200.24, evm.TU.supercontig_150.10, evm.TU.supercontig_37.81, gevm.TU.contig_39722.1, evm.TU.supercontig_46.53, evm.TU.supercontig_62.64, evm.TU.supercontig_33.120, evm.TU.supercontig_205.3, evm.TU.supercontig_60.69, evm.TU.supercontig_228.14, evm.TU.supercontig_77.47, evm.TU.supercontig_122.44, evm.TU.supercontig_17.179, evm.TU.supercontig_81.45, evm.TU.supercontig_51.25, evm.TU.supercontig_108.79, evm.TU.supercontig_130.32, evm.TU.supercontig_3566.1, evm.TU.supercontig_6.200, evm.TU.supercontig_3.305,
evm.TU.supercontig_89.74, evm.TU.supercontig_59.36, evm.TU.supercontig_5.180, evm.TU.supercontig_62.33, evm.TU.supercontig_1008.2, evm.TU.supercontig_18.112, evm.TU.supercontig_69.72, evm.TU.supercontig_688.2, evm.TU.supercontig_20.25, evm.TU.supercontig_9.44, evm.TU.supercontig_1.321, evm.TU.supercontig_40.102, evm.TU.supercontig_9.226, evm.TU.supercontig_70.32, evm.TU.contig_44717, evm.TU.supercontig_18.95, evm.TU.contig_32354, evm.TU.supercontig_7.227, evm.TU.supercontig_161.11, evm.TU.supercontig_173.37, evm.TU.supercontig_81.63, evm.TU.supercontig_235.20, evm.TU.supercontig_148.11, evm.TU.supercontig_7.117, evm.TU.supercontig_158.6,
evm.TU.supercontig_32.64, evm.TU.contig_35683, evm.TU.supercontig_178.21, evm.TU.supercontig_192.2, evm.TU.supercontig_55.170, evm.TU.supercontig_34.221, evm.TU.supercontig_6.240, evm.TU.supercontig_1556.2, evm.TU.supercontig_22.65, evm.TU.supercontig_173.27, evm.TU.supercontig_33.188, evm.TU.supercontig_139.2, evm.TU.supercontig_1.246, evm.TU.supercontig_20.163, evm.TU.supercontig_62.149, evm.TU.supercontig_18.82, evm.TU.supercontig_49.26, evm.TU.contig_34427, evm.TU.supercontig_4128.1, evm.TU.supercontig_1.420, evm.TU.contig_46349, evm.TU.supercontig_165.13, evm.TU.supercontig_129.15, evm.TU.supercontig_589.3, evm.TU.contig_39004,
evm.TU.supercontig_83.48, evm.TU.supercontig_110.3, evm.TU.supercontig_18.3, evm.TU.supercontig_16.78, evm.TU.supercontig_190.14, evm.TU.supercontig_26.177, evm.TU.supercontig_18.44, evm.TU.supercontig_57.12, evm.TU.supercontig_71.16, evm.TU.supercontig_83.77, evm.TU.supercontig_17.16, evm.TU.supercontig_46.27, evm.TU.supercontig_101.19, evm.TU.supercontig_152.68, evm.TU.supercontig_277.17, evm.TU.supercontig_80.74, evm.TU.supercontig_113.65, evm.TU.contig_38314, evm.TU.supercontig_27.91, evm.TU.supercontig_1458.1, evm.TU.supercontig_61.33, evm.TU.supercontig_42.76, evm.TU.supercontig_151.36, gevm.TU.contig_35333.2, evm.TU.contig_34604,
evm.TU.supercontig_414.5, evm.TU.supercontig_75.96, evm.TU.supercontig_10.177, evm.TU.supercontig_281.3, evm.TU.supercontig_99.15, evm.TU.supercontig_1296.2, evm.TU.supercontig_19.7, evm.TU.contig_35364, evm.TU.contig_41548, evm.TU.supercontig_1.196, evm.TU.supercontig_76.10, evm.TU.supercontig_19.252, evm.TU.supercontig_53.117, evm.TU.supercontig_10.88, evm.TU.supercontig_3.12, evm.TU.supercontig_3954.1, evm.TU.supercontig_1118.1, evm.TU.supercontig_11.124, evm.TU.supercontig_90.41, evm.TU.supercontig_0.59, evm.TU.supercontig_88.16, evm.TU.supercontig_21.53, evm.TU.supercontig_115.11, evm.TU.supercontig_58.110, evm.TU.supercontig_90.65,
evm.TU.supercontig_14.170, evm.TU.supercontig_28.60, evm.TU.supercontig_0.1, evm.TU.supercontig_26.81, evm.TU.supercontig_66.34, evm.TU.supercontig_414.4, evm.TU.supercontig_7.78, evm.TU.supercontig_10.165, gevm.TU.contig_34050.1, evm.TU.supercontig_12.248, evm.TU.supercontig_28.77, evm.TU.supercontig_211.4, evm.TU.supercontig_30.70, evm.TU.supercontig_527.4, evm.TU.supercontig_81.156, evm.TU.supercontig_78.18, evm.TU.supercontig_208.7, evm.TU.supercontig_208.1, evm.TU.supercontig_2.215, evm.TU.supercontig_57.83, evm.TU.supercontig_18.28, evm.TU.supercontig_195.33, evm.TU.supercontig_115.24, evm.TU.supercontig_16.8, evm.TU.supercontig_29.15,
evm.TU.supercontig_33.161, evm.TU.contig_29185, evm.TU.supercontig_162.6, evm.TU.contig_29955, evm.TU.supercontig_101.46, evm.TU.supercontig_96.15, evm.TU.supercontig_16.153, evm.TU.supercontig_14.152, evm.TU.contig_34891, evm.TU.contig_36532, evm.TU.supercontig_46.107, evm.TU.supercontig_109.25, evm.TU.supercontig_527.1, evm.TU.supercontig_3.184, evm.TU.supercontig_86.36, evm.TU.supercontig_13.243, evm.TU.supercontig_60.96, evm.TU.supercontig_44.7, evm.TU.supercontig_139.61, evm.TU.supercontig_69.5, evm.TU.supercontig_69.41, evm.TU.supercontig_107.51, evm.TU.supercontig_59.71, evm.TU.supercontig_11.132, evm.TU.supercontig_87.84,
evm.TU.supercontig_103.93, evm.TU.supercontig_706.2, evm.TU.supercontig_128.47, evm.TU.supercontig_2603.1, evm.TU.supercontig_2478.1, evm.TU.supercontig_62.116, evm.TU.supercontig_108.52, evm.TU.supercontig_49.102, evm.TU.contig_48203, evm.TU.supercontig_30.40, evm.TU.supercontig_189.10, evm.TU.supercontig_81.62, evm.TU.supercontig_84.116, evm.TU.supercontig_13.40, evm.TU.supercontig_3.516, evm.TU.supercontig_3.503, evm.TU.supercontig_394.2, evm.TU.supercontig_85.119, evm.TU.contig_44825, evm.TU.supercontig_148.3, evm.TU.supercontig_83.92, evm.TU.supercontig_11.177, evm.TU.supercontig_122.15, evm.TU.supercontig_9.355, evm.TU.supercontig_16.9,
evm.TU.contig_29502, evm.TU.supercontig_57.34, evm.TU.supercontig_50.74, evm.TU.supercontig_7.157, evm.TU.supercontig_1587.1, evm.TU.supercontig_5.186, evm.TU.supercontig_46.87, evm.TU.contig_32211, evm.TU.supercontig_8.90, evm.TU.supercontig_209.13, evm.TU.supercontig_52.60, evm.TU.supercontig_13.242, evm.TU.supercontig_129.32, evm.TU.supercontig_120.3, evm.TU.contig_26744, evm.TU.supercontig_20.12, evm.TU.supercontig_54.28, evm.TU.supercontig_224.4, evm.TU.supercontig_82.46, evm.TU.supercontig_300.3, evm.TU.supercontig_690.1, evm.TU.supercontig_138.29, evm.TU.supercontig_131.22, evm.TU.supercontig_10.181, evm.TU.supercontig_378.1,
evm.TU.supercontig_187.8, evm.TU.contig_32738, evm.TU.supercontig_25.209, evm.TU.supercontig_1248.1, gevm.TU.contig_32899.1, evm.TU.supercontig_146.18, evm.TU.supercontig_174.11, evm.TU.contig_36127, evm.TU.contig_33001, evm.TU.supercontig_58.52, evm.TU.contig_36543, evm.TU.supercontig_13.201, evm.TU.supercontig_29.37, evm.TU.supercontig_2057.1, evm.TU.supercontig_65.27, evm.TU.supercontig_50.94, evm.TU.supercontig_331.4, evm.TU.supercontig_52.23, evm.TU.supercontig_196.4, evm.TU.supercontig_1556.3, evm.TU.supercontig_87.57, evm.TU.supercontig_53.55, evm.TU.contig_45316, evm.TU.supercontig_2.400, evm.TU.supercontig_2658.1,
evm.TU.supercontig_106.45, evm.TU.supercontig_787.2, evm.TU.supercontig_52.99, evm.TU.supercontig_54.74, evm.TU.supercontig_96.33, evm.TU.supercontig_3.494, evm.TU.supercontig_32.41, evm.TU.supercontig_31.92, evm.TU.supercontig_19.188, evm.TU.supercontig_85.17, evm.TU.supercontig_18.139, evm.TU.supercontig_328.2, evm.TU.supercontig_94.48, evm.TU.supercontig_59.76, evm.TU.supercontig_252.12, evm.TU.supercontig_9.174, gevm.TU.contig_34492.1, gevm.TU.contig_26951.3, evm.TU.supercontig_53.159, evm.TU.contig_44367, evm.TU.supercontig_115.5, evm.TU.supercontig_50.115, evm.TU.supercontig_19.190, evm.TU.supercontig_27.226, evm.TU.supercontig_2512.2,
evm.TU.contig_32259, evm.TU.supercontig_6.119, evm.TU.supercontig_74.86, evm.TU.supercontig_343.6, evm.TU.supercontig_92.66, evm.TU.supercontig_1258.4, evm.TU.supercontig_184.33, evm.TU.supercontig_44.91, evm.TU.supercontig_36.73, evm.TU.supercontig_3559.1, evm.TU.supercontig_12.107, evm.TU.supercontig_2192.1, evm.TU.supercontig_157.13, evm.TU.supercontig_677.5, evm.TU.supercontig_107.14, evm.TU.contig_42029, evm.TU.supercontig_34.116, evm.TU.supercontig_3.265, evm.TU.supercontig_34.43, evm.TU.supercontig_69.47, evm.TU.supercontig_33.64, evm.TU.supercontig_169.27, evm.TU.supercontig_647.1, evm.TU.supercontig_2.382, evm.TU.supercontig_1153.1,
evm.TU.supercontig_12.174, gevm.TU.contig_30706.1, evm.TU.supercontig_0.145, evm.TU.supercontig_64.148, evm.TU.supercontig_128.67, evm.TU.supercontig_871.3, evm.TU.supercontig_2.308, gevm.TU.contig_29936.2, evm.TU.supercontig_137.27, evm.TU.supercontig_77.7, evm.TU.supercontig_3.263, evm.TU.supercontig_26.95, evm.TU.supercontig_140.12, evm.TU.supercontig_2.321, gevm.TU.contig_29350.2, evm.TU.supercontig_7.187, evm.TU.supercontig_6.199, evm.TU.supercontig_82.19, evm.TU.supercontig_16.45, evm.TU.supercontig_114.5, evm.TU.supercontig_50.58, evm.TU.supercontig_354.2, evm.TU.supercontig_182.5, evm.TU.supercontig_124.10, evm.TU.supercontig_73.58,
evm.TU.supercontig_44.6, evm.TU.contig_45547, evm.TU.supercontig_48.87, evm.TU.supercontig_116.88, evm.TU.supercontig_1.82, evm.TU.supercontig_209.19, evm.TU.supercontig_146.51, evm.TU.supercontig_1.142, evm.TU.supercontig_1448.1, gevm.TU.contig_36372.1, evm.TU.supercontig_113.19, evm.TU.supercontig_20.117, evm.TU.supercontig_136.51, evm.TU.supercontig_161.43, evm.TU.supercontig_9.347, evm.TU.supercontig_51.120, evm.TU.supercontig_171.4, evm.TU.supercontig_13.159, evm.TU.supercontig_1071.2, evm.TU.supercontig_11.68, gevm.TU.contig_24415.3, evm.TU.supercontig_43.132, evm.TU.contig_42750, evm.TU.supercontig_15.38, evm.TU.supercontig_183.35,
evm.TU.supercontig_86.31, evm.TU.supercontig_57.11, evm.TU.supercontig_110.11, gevm.TU.contig_32899.2, evm.TU.supercontig_132.42, evm.TU.supercontig_42.68, evm.TU.supercontig_7.17, evm.TU.supercontig_3248.1, evm.TU.supercontig_94.19, evm.TU.supercontig_9.246, evm.TU.supercontig_38.37, evm.TU.supercontig_119.71, evm.TU.supercontig_16.150, evm.TU.supercontig_168.18, evm.TU.supercontig_17.97, evm.TU.supercontig_115.25, evm.TU.supercontig_365.2, evm.TU.supercontig_1.11, evm.TU.supercontig_6.202, evm.TU.supercontig_13.257, evm.TU.supercontig_21.204, evm.TU.supercontig_8.56, evm.TU.supercontig_142.10, evm.TU.supercontig_675.1, evm.TU.supercontig_1711.1,
evm.TU.supercontig_414.2, evm.TU.supercontig_139.80, evm.TU.supercontig_181.21, evm.TU.supercontig_4.45, evm.TU.supercontig_55.15, evm.TU.supercontig_15.58, evm.TU.supercontig_75.46, evm.TU.supercontig_20.103, evm.TU.supercontig_231.1, evm.TU.supercontig_66.42, evm.TU.supercontig_102.24, evm.TU.supercontig_63.41, evm.TU.supercontig_84.115, evm.TU.supercontig_281.4, evm.TU.supercontig_93.2, evm.TU.supercontig_47.45, evm.TU.supercontig_9.342, evm.TU.supercontig_787.1, evm.TU.supercontig_87.4, evm.TU.contig_30557, evm.TU.supercontig_23.55, evm.TU.contig_39771, evm.TU.contig_46034, evm.TU.supercontig_5.266, evm.TU.supercontig_26.37,
evm.TU.supercontig_139.10, evm.TU.supercontig_67.57, evm.TU.supercontig_1.430, evm.TU.supercontig_110.21, evm.TU.supercontig_8.167, evm.TU.contig_32163, evm.TU.contig_47732, evm.TU.supercontig_34.181, evm.TU.supercontig_81.160, evm.TU.supercontig_631.5, evm.TU.supercontig_144.4, evm.TU.supercontig_77.8, evm.TU.supercontig_110.10, evm.TU.contig_33094, evm.TU.supercontig_236.2, evm.TU.supercontig_42.79, evm.TU.supercontig_104.23, evm.TU.supercontig_59.105, evm.TU.supercontig_19.103, evm.TU.supercontig_26.249, evm.TU.supercontig_1195.1, evm.TU.supercontig_282.11, evm.TU.supercontig_107.110, evm.TU.supercontig_157.40, evm.TU.supercontig_189.9,
evm.TU.supercontig_126.51, gevm.TU.contig_26718.2, evm.TU.supercontig_13.62, evm.TU.supercontig_181.2, evm.TU.supercontig_43.50, evm.TU.supercontig_65.128, evm.TU.supercontig_2.158, evm.TU.supercontig_25.93, evm.TU.supercontig_26.131, evm.TU.supercontig_138.34, evm.TU.supercontig_106.74, evm.TU.supercontig_195.5, evm.TU.supercontig_119.8, evm.TU.supercontig_34.82, evm.TU.supercontig_5.245, evm.TU.supercontig_26.133, evm.TU.supercontig_301.4, evm.TU.supercontig_1.364, evm.TU.supercontig_44.88, evm.TU.supercontig_1831.1, evm.TU.supercontig_9.344, evm.TU.supercontig_187.1, evm.TU.supercontig_166.28, evm.TU.supercontig_163.20, evm.TU.supercontig_52.85,
evm.TU.supercontig_1889.2, evm.TU.supercontig_16.194, evm.TU.supercontig_2.60, evm.TU.supercontig_14.75, evm.TU.supercontig_28.102, evm.TU.supercontig_191.1, evm.TU.supercontig_2735.1, evm.TU.supercontig_126.16
